TRNA-queuosine biosynthesis in Sphingomonas montanisoli

Class: tRNA modification. Proteins placed by automatic annotation (unreviewed entries).

Member: preQ1 synthase (EC 1.7.1.13). Genes: queF (FYJ91_14225, A0A5D9C517)
  7-aminomethyl-7-carbaguanine + 2 NADP(+) = 7-cyano-7-carbaguanine + 2 NADPH + 3 H(+) [RHEA:13409]
Member: tRNA-guanosine(34) preQ1 transglycosylase (EC 2.4.2.29). Genes: tgt (FYJ91_17555, A0A5D9C084)
  7-aminomethyl-7-carbaguanine + guanosine(34) in tRNA = 7-aminomethyl-7-carbaguanosine(34) in tRNA + guanine [RHEA:24104]
Member: S-adenosylmethionine:tRNA ribosyltransferase-isomerase (EC 2.4.99.17). Genes: queA (FYJ91_17545, A0A5D9C1I7)
  7-aminomethyl-7-carbaguanosine(34) in tRNA + S-adenosyl-L-methionine = epoxyqueuosine(34) in tRNA + adenine + L-methionine + 2 H(+) [RHEA:32155]
Member: epoxyqueuosine reductase (EC 1.17.99.6). Genes: queG (FYJ91_05860, A0A5D9C7N8)
  epoxyqueuosine(34) in tRNA + AH2 = queuosine(34) in tRNA + A + H2O [RHEA:32159]
